1-deoxy-D-xylulose 5-phosphate biosynthesis in Winogradskyella pacifica

Class: Metabolic intermediate biosynthesis. Proteins placed by automatic annotation (unreviewed entries).

Sub-pathway: 1-deoxy-D-xylulose 5-phosphate from D-glyceraldehyde 3-phosphate and pyruvate
Step 1 of 1: 1-deoxy-D-xylulose-5-phosphate synthase (EC 2.2.1.7). Genes: dxs (DFQ09_105120, A0A3D9MDE7)
  D-glyceraldehyde 3-phosphate + pyruvate + H(+) = 1-deoxy-D-xylulose 5-phosphate + CO2 [RHEA:12605]
